A KEGG organism pathway
Organism: Mycoplasmopsis pullorum (Prokaryotes > Bacteria > Mycoplasmatota > Mycoplasmopsis)
Genes are placed on KEGG's reference pathway by orthology. The organism may not use every step.
Only part of this genome's gene assignments is listed here.

Reactions
- D-Tagatose 6-phosphate <=> D-Tagatose 1,6-bisphosphate. D-Tagatose 6-phosphate + ATP <=> D-Tagatose 1,6-bisphosphate + ADP (R03236, EC 2.7.1.11). Catalysed by 6-phosphofructokinase 1: BLA55_03110.
- D-Tagatose 6-phosphate <=> D-Tagatose 1,6-bisphosphate. CTP + D-Tagatose 6-phosphate <=> CDP + D-Tagatose 1,6-bisphosphate (R03237, EC 2.7.1.11). Catalysed by 6-phosphofructokinase 1: BLA55_03110.
- D-Tagatose 6-phosphate <=> D-Tagatose 1,6-bisphosphate. UTP + D-Tagatose 6-phosphate <=> UDP + D-Tagatose 1,6-bisphosphate (R03238, EC 2.7.1.11). Catalysed by 6-phosphofructokinase 1: BLA55_03110.
- D-Tagatose 6-phosphate <=> D-Tagatose 1,6-bisphosphate. ITP + D-Tagatose 6-phosphate <=> IDP + D-Tagatose 1,6-bisphosphate (R03239, EC 2.7.1.11). Catalysed by 6-phosphofructokinase 1: BLA55_03110.
- alpha-D-Glucose <=> alpha-D-Glucose 6-phosphate. ATP + alpha-D-Glucose <=> ADP + alpha-D-Glucose 6-phosphate (R01786, EC 2.7.1.2). Catalysed by glucokinase: BLA55_00010, BLA55_03725, BLA55_04060.
- N-Acetyl-D-galactosamine => N-Acetyl-D-galactosamine 6-phosphate. N-Acetyl-D-galactosamine + Protein N(pi)-phospho-L-histidine <=> N-Acetyl-D-galactosamine 6-phosphate + Protein histidine (R08366, EC 2.7.1.-). Catalysed by N-acetylgalactosamine PTS system EIIB component: BLA55_00210; N-acetylgalactosamine PTS system EIID component: BLA55_00220.

The pathway described above: Galactose metabolism - Mycoplasmopsis pullorum
KEGG pathway mpul00052
Class: Metabolism > Carbohydrate metabolism
